# Castellaniella ginsengisoli 143751

Carbohydrate-active enzymes of this genome, by CAZy family (locus or protein name [GenBank protein]).
Taxonomy ID: 546114
Lineage: cellular organisms; Bacteria; Pseudomonadati; Pseudomonadota; Betaproteobacteria; Burkholderiales; Alcaligenaceae; Castellaniella
Glycoside Hydrolases (GH) in 15 proteins; GlycosylTransferases (GT) in 35 proteins; Carbohydrate Esterases (CE) in 3 proteins; Carbohydrate-Binding Modules (CBM) in 5 proteins

GH3 (1): ABRY96_05100 (NagZ) [XDJ83590.1]
GH23 (2): ABRY96_08325 [XDJ81698.1]; ABRY96_12685 [XDJ82507.1]
GH23+CBM50 (1): ABRY96_10985 [XDJ82202.1]
GH31 (1): ABRY96_11835 [XDJ82357.1]
GH73 (1): ABRY96_01540 (FlgJ) [XDJ82937.1]
GH102 (1): ABRY96_11275 [XDJ82258.1]
GH103 (1): ABRY96_05180 (MltB) [XDJ83606.1]
GHnc (4): ABRY96_02065 [XDJ83035.1]; ABRY96_00155 [XDJ82689.1]; ABRY96_07790 [XDJ81600.1]; ABRY96_02995 (MltG) [XDJ83205.1]
GT2 (6): ABRY96_12460 [XDJ82467.1]; ABRY96_13055 [XDJ82576.1]; ABRY96_10395 [XDJ82092.1]; ABRY96_02560 [XDJ83124.1]; ABRY96_01040 [XDJ82853.1]; ABRY96_11085 (PgaC) [XDJ82220.1]
GT2+GTnc (1): ABRY96_02545 [XDJ83121.1]
GT4 (13): ABRY96_10335 [XDJ82080.1]; ABRY96_10390 [XDJ82091.1]; ABRY96_12010 [XDJ83991.1]; ABRY96_12025 [XDJ83992.1]; ABRY96_10320 [XDJ82077.1]; ABRY96_01030 [XDJ82851.1]; ABRY96_10340 [XDJ82081.1]; ABRY96_01055 [XDJ82856.1]; ABRY96_08590 [XDJ81749.1]; ABRY96_01050 [XDJ82855.1]; ABRY96_10355 [XDJ82084.1]; ABRY96_10400 [XDJ82093.1]; ABRY96_12015 [XDJ82387.1]
GT9 (2): ABRY96_08580 (WaaC) [XDJ81747.1]; ABRY96_01065 (fragment) [XDJ84015.1]
GT19 (1): ABRY96_03065 (LpxB) [XDJ83219.1]
GT25 (1): ABRY96_01025 [XDJ82850.1]
GT28 (1): ABRY96_11755 (MurG) [XDJ82341.1]
GT30 (1): ABRY96_08575 [XDJ81746.1]
GT51 (2): ABRY96_10800 (MtgA) [XDJ82167.1]; ABRY96_08775 [XDJ81782.1]
GT104 (1): ABRY96_00365 (EarP) [XDJ84008.1]
GT107+GT107 (1): ABRY96_04590 [XDJ83500.1]
GT119 (2): ABRY96_10645 (RodA) [XDJ82136.1]; ABRY96_11750 (FtsW) [XDJ82340.1]
GT121 (1): ABRY96_10180 [XDJ82050.1]
GTnc (1): ABRY96_10300 (PseG) [XDJ82073.1]
CE4 (1): ABRY96_04425 (PuuE) [XDJ83469.1]
CE4+GH153 (1): ABRY96_11090 (PgaB) [XDJ82221.1]
CE11 (1): ABRY96_11785 (LpxC) [XDJ82347.1]
CBM48+GH13 (2): ABRY96_02075 (GlgB) [XDJ83882.1]; ABRY96_02080 (GlgX) [XDJ83037.1]
CBM50 (2): ABRY96_00475 [XDJ82749.1]; ABRY96_03960 [XDJ83386.1]